A KEGG organism pathway
Organism: Cupriavidus sp. USMAHM13 (Prokaryotes > Bacteria > Betaproteobacteria > Cupriavidus)
The steps and any description are KEGG's general ones. This genome's genes are matched to them by orthology.

[Reactions]
L-Selenocysteine => L-Alanine + Hydrogen selenide. L-Selenocysteine + Reduced acceptor <=> Hydrogen selenide + L-Alanine + Acceptor (R03599, EC 4.4.1.16). Catalysed by cysteine desulfurase / selenocysteine lyase: BKK81_19410.
Hydrogen selenide => Selenophosphoric acid. ATP + Hydrogen selenide + H2O <=> AMP + Selenophosphoric acid + Orthophosphate (R03595, EC 2.7.9.3). Catalysed by selenide, water dikinase: BKK81_04045.
L-Seryl-tRNA(Sec) + Selenophosphoric acid => L-Selenocysteinyl-tRNA(Sec). L-Seryl-tRNA(Sec) + Selenophosphoric acid <=> L-Selenocysteinyl-tRNA(Sec) + Orthophosphate (R08219, EC 2.9.1.1). Catalysed by L-seryl-tRNA(Ser) seleniumtransferase: BKK81_26640.
Selenate => Adenylyl selenate. ATP + Selenate <=> Diphosphate + Adenylyl selenate (R04929, EC 2.7.7.4). Catalysed by sulfate adenylyltransferase subunit 1: BKK81_16400; sulfate adenylyltransferase subunit 2: BKK81_16405.
L-Selenocystathionine => Selenohomocysteine. L-Selenocystathionine + H2O <=> Selenohomocysteine + Ammonia + Pyruvate (R04941, EC 4.4.1.13). Catalysed by cysteine-S-conjugate beta-lyase: BKK81_11105, BKK81_12490.
Selenohomocysteine => L-Selenomethionine. Selenohomocysteine + 5-Methyltetrahydropteroyltri-L-glutamate <=> L-Selenomethionine + Tetrahydropteroyltri-L-glutamate (R09365, EC 2.1.1.13, 2.1.1.14). Catalysed by 5-methyltetrahydrofolate--homocysteine methyltransferase: BKK81_03120; 5-methyltetrahydropteroyltriglutamate--homocysteine methyltransferase: BKK81_11815.
L-Selenomethionine => Selenomethionyl-tRNA(Met). ATP + L-Selenomethionine + tRNA(Met) <=> AMP + Diphosphate + Selenomethionyl-tRNA(Met) (R04773, EC 6.1.1.10). Catalysed by methionyl-tRNA synthetase: BKK81_16185.
Selenite => Hydrogen selenide. Hydrogen selenide + 3 NADP+ + 3 H2O <=> Selenite + 3 NADPH + 5 H+ (R03596, EC 1.8.1.9). Catalysed by thioredoxin reductase (NADPH): BKK81_14770, BKK81_27140, BKK81_06915, BKK81_08800.
Methylselenic acid => Methaneselenol. 2 NADPH + 2 H+ + Methylselenic acid <=> 2 NADP+ + 2 H2O + Methaneselenol (R09372, EC 1.8.1.9). Catalysed by thioredoxin reductase (NADPH): BKK81_14770, BKK81_27140, BKK81_06915, BKK81_08800.

This pathway is Selenocompound metabolism - Cupriavidus sp. USMAHM13.
KEGG pathway ccup00450
Class: Metabolism > Metabolism of other amino acids
